# Protein modification > lipidation > Cys-linked prenylation > type-I protein prenyltransferase heterodimer > subunit beta

Organism: Secale cereale
Source: MapMan bin assignment (PLAZA 5.0)

Genes assigned to this bin (1):
- GWHGASIY013401

Identifier: 18.3.2.1.2
Parent bin: Protein modification > lipidation > Cys-linked prenylation > type-I protein prenyltransferase heterodimer
